Triacylglycerol biosynthesis in Janibacter indicus

Class: Glycerolipid metabolism. Proteins placed by automatic annotation (unreviewed entries).

Member: diacylglycerol O-acyltransferase (EC 2.3.1.20). Genes: ASJ30_11040 (A0A1L3MHY1)
  an acyl-CoA + a 1,2-diacyl-sn-glycerol = a triacyl-sn-glycerol + CoA [RHEA:10868]
